Purine metabolism - Vidua chalybeata (village indigobird)
KEGG pathway vcha00230
Organism: Vidua chalybeata (village indigobird) (Eukaryotes > Animals > Birds > Passeriformes)
Genes are placed on KEGG's reference pathway by orthology. The organism may not use every step.
Only part of this genome's gene assignments is listed here.
Class: Metabolism > Nucleotide metabolism

Adenine ribonucleotide biosynthesis, IMP => ADP,ATP (module M00049, complete in this genome):
1) IMP => N6-(1,2-Dicarboxyethyl)-AMP. GTP + IMP + L-Aspartate <=> GDP + Orthophosphate + N6-(1,2-Dicarboxyethyl)-AMP (R01135, EC 6.3.4.4). Catalysed by adenylosuccinate synthase: ADSS2 (128785569), ADSS1 (128790047).
2) N6-(1,2-Dicarboxyethyl)-AMP => AMP. N6-(1,2-Dicarboxyethyl)-AMP <=> Fumarate + AMP (R01083, EC 4.3.2.2). Catalysed by adenylosuccinate lyase: ADSL (128788824).
3) AMP <=> ADP. ATP + AMP <=> 2 ADP (R00127, EC 2.7.4.3). Catalysed by adenylate kinase: AK6 (128781773).
4) ADP <=> ATP. ATP + NDP <=> ADP + Nucleoside triphosphate (R00331, EC 2.7.4.6). Catalysed by nucleoside-diphosphate kinase: NME1 (128797797).

Deoxyribonucleotide biosynthesis, ADP/GDP/CDP/UDP => dATP/dGTP/dCTP/dUTP (module M00053, complete in this genome):
1) ADP => dADP. dADP + Thioredoxin disulfide + H2O <=> Thioredoxin + ADP (R02017, EC 1.17.4.1). Catalysed by ribonucleoside-diphosphate reductase subunit M1: RRM1 (128783509); ribonucleoside-diphosphate reductase subunit M2: RRM2 (128785508), RRM2B (128793666).
2) dADP <=> dATP. ATP + dADP <=> ADP + dATP (R01137, EC 2.7.4.6). Catalysed by nucleoside-diphosphate kinase: NME1.
3) New starting compound: GDP => dGDP. dGDP + Thioredoxin disulfide + H2O <=> GDP + Thioredoxin (R02019, EC 1.17.4.1). Catalysed by ribonucleoside-diphosphate reductase subunit M1: RRM1; ribonucleoside-diphosphate reductase subunit M2: RRM2, RRM2B.
4) dGDP <=> dGTP. ATP + dGDP <=> ADP + dGTP (R01857, EC 2.7.4.6). Catalysed by nucleoside-diphosphate kinase: NME1.
5) New starting compound: CDP => dCDP. dCDP + Thioredoxin disulfide + H2O <=> Thioredoxin + CDP (R02024, EC 1.17.4.1). Catalysed by ribonucleoside-diphosphate reductase subunit M1: RRM1; ribonucleoside-diphosphate reductase subunit M2: RRM2, RRM2B.
6) dCDP => dCTP. ATP + dCDP <=> ADP + dCTP (R02326, EC 2.7.4.6). Catalysed by nucleoside-diphosphate kinase: NME1.
7) New starting compound: UDP => dUDP. dUDP + Thioredoxin disulfide + H2O <=> Thioredoxin + UDP (R02018, EC 1.17.4.1). Catalysed by ribonucleoside-diphosphate reductase subunit M1: RRM1; ribonucleoside-diphosphate reductase subunit M2: RRM2, RRM2B.
8) dUDP => dUTP. ATP + dUDP <=> ADP + dUTP (R02331, EC 2.7.4.6). Catalysed by nucleoside-diphosphate kinase: NME1.

De novo purine biosynthesis, PRPP + glutamine => IMP (module M00048, partly present):
1) 5-Phospho-alpha-D-ribose 1-diphosphate + L-Glutamine => 5-Phosphoribosylamine. 5-Phosphoribosylamine + Diphosphate + L-Glutamate <=> L-Glutamine + 5-Phospho-alpha-D-ribose 1-diphosphate + H2O (R01072, EC 2.4.2.14). Catalysed by amidophosphoribosyltransferase: PPAT (128787243).
2) 5-Phosphoribosylamine => 5'-Phosphoribosylglycinamide. ATP + 5-Phosphoribosylamine + Glycine <=> ADP + Orthophosphate + 5'-Phosphoribosylglycinamide (R04144, EC 6.3.4.13). Catalysed by phosphoribosylamine--glycine ligase / phosphoribosylglycinamide formyltransferase / phosphoribosylformylglycinamidine cyclo-ligase: GART (128781630), 128781646.
3) 5'-Phosphoribosylglycinamide => 5'-Phosphoribosyl-N-formylglycinamide. 10-Formyltetrahydrofolate + 5'-Phosphoribosylglycinamide <=> Tetrahydrofolate + 5'-Phosphoribosyl-N-formylglycinamide (R04325, EC 2.1.2.2). Catalysed by phosphoribosylamine--glycine ligase / phosphoribosylglycinamide formyltransferase / phosphoribosylformylglycinamidine cyclo-ligase: GART, 128781646.
4) 5'-Phosphoribosyl-N-formylglycinamide => 2-(Formamido)-N1-(5'-phosphoribosyl)acetamidine. Reaction R04463.
5) 2-(Formamido)-N1-(5'-phosphoribosyl)acetamidine => Aminoimidazole ribotide. ATP + 2-(Formamido)-N1-(5'-phosphoribosyl)acetamidine <=> ADP + Orthophosphate + Aminoimidazole ribotide (R04208, EC 6.3.3.1). Catalysed by phosphoribosylamine--glycine ligase / phosphoribosylglycinamide formyltransferase / phosphoribosylformylglycinamidine cyclo-ligase: GART, 128781646.
6) Aminoimidazole ribotide => 5-Carboxyamino-1-(5-phospho-D-ribosyl)imidazole. Reaction R07404.
7) 5-Carboxyamino-1-(5-phospho-D-ribosyl)imidazole <=> 1-(5-Phospho-D-ribosyl)-5-amino-4-imidazolecarboxylate. Reaction R07405.
8) 1-(5-Phospho-D-ribosyl)-5-amino-4-imidazolecarboxylate <=> 1-(5'-Phosphoribosyl)-5-amino-4-(N-succinocarboxamide)-imidazole. Reaction R04591.
9) 1-(5'-Phosphoribosyl)-5-amino-4-(N-succinocarboxamide)-imidazole <=> 1-(5'-Phosphoribosyl)-5-amino-4-imidazolecarboxamide. 1-(5'-Phosphoribosyl)-5-amino-4-(N-succinocarboxamide)-imidazole <=> Fumarate + 1-(5'-Phosphoribosyl)-5-amino-4-imidazolecarboxamide (R04559, EC 4.3.2.2). Catalysed by adenylosuccinate lyase: ADSL.
10) 1-(5'-Phosphoribosyl)-5-amino-4-imidazolecarboxamide => 1-(5'-Phosphoribosyl)-5-formamido-4-imidazolecarboxamide. 10-Formyltetrahydrofolate + 1-(5'-Phosphoribosyl)-5-amino-4-imidazolecarboxamide <=> Tetrahydrofolate + 1-(5'-Phosphoribosyl)-5-formamido-4-imidazolecarboxamide (R04560, EC 2.1.2.3). Catalysed by phosphoribosylaminoimidazolecarboxamide formyltransferase / IMP cyclohydrolase: ATIC (128790661).
11) 1-(5'-Phosphoribosyl)-5-formamido-4-imidazolecarboxamide <=> IMP. IMP + H2O <=> 1-(5'-Phosphoribosyl)-5-formamido-4-imidazolecarboxamide (R01127, EC 3.5.4.10). Catalysed by phosphoribosylaminoimidazolecarboxamide formyltransferase / IMP cyclohydrolase: ATIC.

Adenine ribonucleotide degradation, AMP => Urate (module M00958, partly present):
1) AMP => IMP. Reaction R00181.
2) IMP => Inosine. IMP + H2O <=> Inosine + Orthophosphate (R01126, EC 3.1.3.5). Catalysed by 5'-nucleotidase: NT5C1B (128785526), 128789252, NT5C2 (128791336), NT5M (128796278), NT5C (128797581), NT5C1A (128799981), 128801037; 5'-nucleotidase: NT5E (128786297).
3) From the substrate of step 1: AMP => Adenosine. AMP + H2O <=> Adenosine + Orthophosphate (R00183, EC 3.1.3.5). Catalysed by 5'-nucleotidase: NT5C1B, 128789252, NT5C2, NT5M, NT5C, NT5C1A, 128801037; 5'-nucleotidase: NT5E.
4) Adenosine => Inosine. Adenosine + H2O <=> Inosine + Ammonia (R01560, EC 3.5.4.4). Catalysed by adenosine deaminase: ADA (128796829).
5) Inosine <=> Hypoxanthine. Reaction R01863.
6) Hypoxanthine => Xanthine. Hypoxanthine + NAD+ + H2O <=> Xanthine + NADH + H+ (R01768, EC 1.17.1.4). Catalysed by xanthine dehydrogenase/oxidase: XDH (128785389). Alternatively: Hypoxanthine + Oxygen + H2O <=> Xanthine + Hydrogen peroxide (R01769, EC 1.17.3.2). Catalysed by xanthine dehydrogenase/oxidase: XDH.
7) Xanthine => Urate. Xanthine + NAD+ + H2O <=> Urate + NADH + H+ (R02103, EC 1.17.1.4). Catalysed by xanthine dehydrogenase/oxidase: XDH. Alternatively: Xanthine + H2O + Oxygen <=> Urate + Hydrogen peroxide (R02107, EC 1.17.3.2). Catalysed by xanthine dehydrogenase/oxidase: XDH.

Guanine ribonucleotide degradation, GMP => Urate (module M00959, partly present):
1) GMP => Guanosine. GMP + H2O <=> Guanosine + Orthophosphate (R01227, EC 3.1.3.5). Catalysed by 5'-nucleotidase: NT5C1B, 128789252, NT5C2, NT5M, NT5C, NT5C1A, 128801037; 5'-nucleotidase: NT5E.
2) Guanosine <=> Guanine. Reaction R02147.
3) Guanine => Xanthine. Guanine + H2O <=> Xanthine + Ammonia (R01676, EC 3.5.4.3). Catalysed by guanine deaminase: GDA (128781870).
4) Xanthine => Urate. Reaction R02103 (XDH), as in step 7 of module M00958. Alternatively: Reaction R02107 (XDH), as in step 7 of module M00958.

Guanine ribonucleotide biosynthesis, IMP => GDP,GTP (module M00050, partly present):
1) IMP => Xanthosine 5'-phosphate. Reaction R01130.
2) Xanthosine 5'-phosphate => GMP. ATP + Xanthosine 5'-phosphate + Ammonia <=> AMP + Diphosphate + GMP (R01230, EC 6.3.5.2). Catalysed by GMP synthase (glutamine-hydrolysing): GMPS (128792837). Alternatively: ATP + Xanthosine 5'-phosphate + L-Glutamine + H2O <=> AMP + Diphosphate + GMP + L-Glutamate (R01231, EC 6.3.5.2). Catalysed by GMP synthase (glutamine-hydrolysing): GMPS.
3) GMP <=> GDP. Reaction R00332.
4) GDP <=> GTP. ATP + GDP <=> ADP + GTP (R00330, EC 2.7.4.6). Catalysed by nucleoside-diphosphate kinase: NME1.

Further reactions:
  Urate => 5-Hydroxyisourate. Urate + Oxygen + H2O <=> 5-Hydroxyisourate + Hydrogen peroxide (R02106, EC 1.7.3.3). Catalysed by urate oxidase: 128791967.
  D-Ribose 5-phosphate => 5-Phospho-alpha-D-ribose 1-diphosphate. ATP + D-Ribose 5-phosphate <=> AMP + 5-Phospho-alpha-D-ribose 1-diphosphate (R01049, EC 2.7.6.1). Catalysed by ribose-phosphate pyrophosphokinase: PRPS2 (128783782), PRPS1 (128795322).
  1-(5'-Phosphoribosyl)-5-amino-4-imidazolecarboxamide <=> 5-Amino-4-imidazolecarboxyamide. 1-(5'-Phosphoribosyl)-5-amino-4-imidazolecarboxamide + Diphosphate <=> 5-Amino-4-imidazolecarboxyamide + 5-Phospho-alpha-D-ribose 1-diphosphate (R04378, EC 2.4.2.7). Catalysed by adenine phosphoribosyltransferase: APRT (128793374).
  Deoxyadenosine => dAMP. ATP + Deoxyadenosine <=> ADP + dAMP (R02089, EC 2.7.1.76). Catalysed by deoxycitidine/deoxyadenosine/deoxyguanosine kinase: DCK (128787570), 128795472.
  dAMP <=> dADP. ATP + dAMP <=> ADP + dADP (R01547, EC 2.7.4.3). Catalysed by adenylate kinase: AK6.
  dAMP <=> Deoxyadenosine. dAMP + H2O <=> Deoxyadenosine + Orthophosphate (R02088, EC 3.1.3.5, 3.1.3.89). Catalysed by 5'-nucleotidase: NT5C1B, 128789252, NT5C2, NT5M, NT5C, NT5C1A, 128801037; 5'-deoxynucleotidase: HDDC2 (128785760); 5'-nucleotidase: NT5E.
  Deoxyadenosine => Deoxyinosine. Deoxyadenosine + H2O <=> Deoxyinosine + Ammonia (R02556, EC 3.5.4.4). Catalysed by adenosine deaminase: ADA.
  Adenine => 8-Hydroxyadenine. Adenine + NAD+ + H2O <=> 8-Hydroxyadenine + NADH + H+ (R12987, EC 1.17.1.4). Catalysed by xanthine dehydrogenase/oxidase: XDH.
  8-Hydroxyadenine => 2,8-Dihydroxyadenine. 8-Hydroxyadenine + NAD+ + H2O <=> 2,8-Dihydroxyadenine + NADH + H+ (R12988, EC 1.17.1.4). Catalysed by xanthine dehydrogenase/oxidase: XDH.
  8-Hydroxyadenine => 2,8-Dihydroxyadenine. 8-Hydroxyadenine + H2O + Oxygen <=> 2,8-Dihydroxyadenine + Hydrogen peroxide (R12990, EC 1.17.3.2). Catalysed by xanthine dehydrogenase/oxidase: XDH.
  Adenine => 8-Hydroxyadenine. Adenine + H2O + Oxygen <=> 8-Hydroxyadenine + Hydrogen peroxide (R12989, EC 1.17.3.2). Catalysed by xanthine dehydrogenase/oxidase: XDH.
  AMP <=> Adenine. AMP + Diphosphate <=> Adenine + 5-Phospho-alpha-D-ribose 1-diphosphate (R00190, EC 2.4.2.7). Catalysed by adenine phosphoribosyltransferase: APRT.
  Adenosine <=> AMP. ATP + Adenosine <=> ADP + AMP (R00185, EC 2.7.1.20). Catalysed by adenosine kinase: ADK (128791712).
  Xanthosine 5'-phosphate => Xanthosine. Xanthosine 5'-phosphate + H2O <=> Xanthosine + Orthophosphate (R02719, EC 3.1.3.5). Catalysed by 5'-nucleotidase: NT5C1B, 128789252, NT5C2, NT5M, NT5C, NT5C1A, 128801037; 5'-nucleotidase: NT5E.
  P1,P4-Bis(5'-adenosyl)tetraphosphate => ATP. P1,P4-Bis(5'-adenosyl)tetraphosphate + H2O <=> ATP + AMP (R00184, EC 3.6.1.17). Catalysed by bis(5'-nucleosidyl)-tetraphosphatase: NUDT2 (128782555).
  ATP => ADP. ATP + H2O <=> ADP + Orthophosphate (R00086, EC 3.6.1.15). Catalysed by nucleoside-triphosphatase: NTPCR (128784989).
  ATP => AMP. ATP + H2O <=> AMP + Diphosphate (R00087, EC 3.6.1.9). Catalysed by ectonucleotide pyrophosphatase/phosphodiesterase family member 1/3: ENPP1 (128785448), ENPP3 (128785449).
  ATP => 3',5'-Cyclic AMP. ATP <=> 3',5'-Cyclic AMP + Diphosphate (R00089, EC 4.6.1.1). Catalysed by adenylate cyclase 1: ADCY1 (128793496); adenylate cyclase 2: ADCY2 (128784440); adenylate cyclase 5: ADCY5 (128790848); adenylate cyclase 6: ADCY6 (128801516); adenylate cyclase 7: ADCY7 (128793578); adenylate cyclase 8: ADCY8 (128796809); adenylate cyclase 9: ADCY9 (128796024).
  3',5'-Cyclic AMP => AMP. 3',5'-Cyclic AMP + H2O <=> AMP (R00191, EC 3.1.4.17, 3.1.4.53). Catalysed by cAMP-specific phosphodiesterase 4: PDE4B (128792521), 128800672, PDE4D (128802574); dual 3',5'-cyclic-AMP and -GMP phosphodiesterase 11: PDE11A (128790650); calcium/calmodulin-dependent 3',5'-cyclic nucleotide phosphodiesterase: PDE1A (128790761), PDE1C (128797098), PDE1B (128801554); cGMP-dependent 3',5'-cyclic phosphodiesterase: PDE2A (128784111); high affinity cAMP-specific 3',5'-cyclic phosphodiesterase 7: PDE7B (128785425), PDE7A (128786259); high affinity cAMP-specific and IBMX-insensitive 3',5'-cyclic phosphodiesterase 8: PDE8A (128794507), PDE8B (128802470); cAMP and cAMP-inhibited cGMP 3',5'-cyclic phosphodiesterase 10: PDE10A (128786234).
  GMP => IMP. IMP + Ammonia + NADP+ <=> GMP + NADPH + H+ (R01134, EC 1.7.1.7). Catalysed by GMP reductase: GMPR (128785734).
  GDP => GMP. GDP + H2O <=> GMP + Orthophosphate (R00328, EC 3.6.1.6). Catalysed by ectonucleoside triphosphate diphosphohydrolase 5/6: ENTPD6 (128786083), ENTPD5 (128789774); soluble calcium-activated nucleotidase 1: CANT1 (128797596); ectonucleoside triphosphate diphosphohydrolase 4: ENTPD4 (128800995).
  dGMP <=> Deoxyguanosine. dGMP + H2O <=> Deoxyguanosine + Orthophosphate (R01968, EC 3.1.3.5, 3.1.3.89). Catalysed by 5'-nucleotidase: NT5C1B, 128789252, NT5C2, NT5M, NT5C, NT5C1A, 128801037; 5'-deoxynucleotidase: HDDC2; 5'-nucleotidase: NT5E.
  Deoxyguanosine <=> dGMP. ATP + Deoxyguanosine <=> ADP + dGMP (R01967, EC 2.7.1.113). Catalysed by deoxycitidine/deoxyadenosine/deoxyguanosine kinase: DCK, 128795472.
  N6-Succino-2-amino-2'-deoxyadenylate => dZMP. N6-Succino-2-amino-2'-deoxyadenylate <=> dZMP + Fumarate (R12851, EC 4.3.2.2). Catalysed by adenylosuccinate lyase: ADSL.
  dZDP => dZTP. dZDP + ATP <=> dZTP + ADP (R12853, EC 2.7.4.6). Catalysed by nucleoside-diphosphate kinase: NME1.
  GTP => GMP. GTP + H2O <=> GMP + Diphosphate (R00426, EC 3.6.1.9). Catalysed by ectonucleotide pyrophosphatase/phosphodiesterase family member 1/3: ENPP1, ENPP3.
  GTP => 3',5'-Cyclic GMP. GTP <=> 3',5'-Cyclic GMP + Diphosphate (R00434, EC 4.6.1.1, 4.6.1.2). Catalysed by adenylate cyclase 1: ADCY1; adenylate cyclase 2: ADCY2; adenylate cyclase 5: ADCY5; adenylate cyclase 6: ADCY6; adenylate cyclase 7: ADCY7; adenylate cyclase 8: ADCY8; adenylate cyclase 9: ADCY9; guanylate cyclase soluble subunit alpha: GUCY1A2 (128784055), GUCY1A1 (128786759); guanylate cyclase soluble subunit beta: GUCY1B1 (128786768), 128792856; heat-stable enterotoxin receptor: GUCY2C (128788431); atrial natriuretic peptide receptor 1: NPR1 (128801128).
  3',5'-Cyclic GMP => GMP. 3',5'-Cyclic GMP + H2O <=> GMP (R01234, EC 3.1.4.17, 3.1.4.35). Catalysed by dual 3',5'-cyclic-AMP and -GMP phosphodiesterase 11: PDE11A; calcium/calmodulin-dependent 3',5'-cyclic nucleotide phosphodiesterase: PDE1A, PDE1C, PDE1B; rod cGMP-specific 3',5'-cyclic phosphodiesterase subunit beta: PDE6B (128802394); cone cGMP-specific 3',5'-cyclic phosphodiesterase subunit alpha': PDE6C (128791854); retinal rod rhodopsin-sensitive cGMP 3',5'-cyclic phosphodiesterase subunit delta: PDE6D (128792652); retinal rod rhodopsin-sensitive cGMP 3',5'-cyclic phosphodiesterase subunit gamma: PDE6G (128797782); retinal cone rhodopsin-sensitive cGMP 3',5'-cyclic phosphodiesterase subunit gamma: PDE6H (128788616); high affinity cGMP-specific 3',5'-cyclic phosphodiesterase 9: PDE9A (128784519); cGMP-specific 3',5'-cyclic phosphodiesterase: PDE5A (128786639); cGMP-dependent 3',5'-cyclic phosphodiesterase: PDE2A; cAMP and cAMP-inhibited cGMP 3',5'-cyclic phosphodiesterase 10: PDE10A.
  GTP => P1,P4-Bis(5'-guanosyl) tetraphosphate. P1,P4-Bis(5'-guanosyl) tetraphosphate + H2O <=> GTP + GMP (R01232, EC 3.6.1.17). Catalysed by bis(5'-nucleosidyl)-tetraphosphatase: NUDT2.
  P1,P3-Bis(5'-adenosyl) triphosphate => ADP. P1,P3-Bis(5'-adenosyl) triphosphate + H2O <=> ADP + AMP (R00187, EC 3.6.1.29). Catalysed by bis(5'-adenosyl)-triphosphatase: FHIT (128794098); ectonucleotide pyrophosphatase/phosphodiesterase family member 4: ENPP4 (128786080).
  IDP <=> ITP. ATP + IDP <=> ADP + ITP (R00722, EC 2.7.4.6). Catalysed by nucleoside-diphosphate kinase: NME1.
  IDP => IMP. IDP + H2O <=> IMP + Orthophosphate (R00961, EC 3.6.1.6). Catalysed by ectonucleoside triphosphate diphosphohydrolase 5/6: ENTPD6, ENTPD5; soluble calcium-activated nucleotidase 1: CANT1; ectonucleoside triphosphate diphosphohydrolase 4: ENTPD4.
  ADP-ribose => D-Ribose 5-phosphate. ADP-ribose + H2O <=> AMP + D-Ribose 5-phosphate (R01054, EC 3.6.1.13, 3.6.1.53). Catalysed by manganese-dependent ADP-ribose/CDP-alcohol diphosphatase: ADPRM (128797523); ADP-ribose diphosphatase: NUDT9 (128786915).
  alpha-D-Ribose 1-phosphate <=> D-Ribose 5-phosphate (R01057, EC 5.4.2.2). Catalysed by phosphoglucomutase: PGM1 (128791955).
  P1,P4-Bis(5'-xanthosyl) tetraphosphate => XTP. P1,P4-Bis(5'-xanthosyl) tetraphosphate + H2O <=> XTP + Xanthosine 5'-phosphate (R02805, EC 3.6.1.17). Catalysed by bis(5'-nucleosidyl)-tetraphosphatase: NUDT2.
  dIDP <=> dITP. ATP + dIDP <=> ADP + dITP (R03530, EC 2.7.4.6). Catalysed by nucleoside-diphosphate kinase: NME1.

Modules complete in this genome:
  Adenine ribonucleotide biosynthesis, IMP => ADP,ATP (M00049)
  Deoxyribonucleotide biosynthesis, ADP/GDP/CDP/UDP => dATP/dGTP/dCTP/dUTP (M00053)
  PRPP biosynthesis, ribose-5P => PRPP (M00005)
